CTP biosynthesis via salvage pathway in Gossypium hirsutum

Class: Pyrimidine metabolism. Proteins placed by automatic annotation (unreviewed entries).

Sub-pathway: CTP from cytidine
Step 1 of 3: uridine/cytidine kinase (EC 2.7.1.48). Genes: LOC107892169 (A0A1U8I353), LOC107896206 (A0A1U8IF66), LOC107920627 (A0A1U8KU12), LOC107931072 (A0A1U8LY78)
  uridine + ATP = UMP + ADP + H(+) [RHEA:16825]
  cytidine + ATP = CMP + ADP + H(+) [RHEA:24674]
Step 1 of 3: uridine/cytidine kinase (EC 2.7.1.48). Genes: LOC107888854 (A0A1U8HRC8), LOC107895166 (A0A1U8ICH1), LOC107896719 (A0A1U8IHA7), LOC107903412 (A0A1U8J3N7), LOC107920627 (A0A1U8KU07), LOC107922201 (A0A1U8KYT7), LOC107926513 (A0A1U8LE29), LOC107926510 (A0A1U8LHK3)
  cytidine + ATP = CMP + ADP + H(+) [RHEA:24674]
  uridine + ATP = UMP + ADP + H(+) [RHEA:16825]
